Tetrahydrofolate interconversion in Moraxella porci DSM 25326

Class: One-carbon metabolism. Proteins placed by automatic annotation (unreviewed entries).

Member: glycine hydroxymethyltransferase (EC 2.1.2.1). Genes: glyA (B0681_06860, A0A1T0CQT2)
  (6R)-5,10-methylene-5,6,7,8-tetrahydrofolate + glycine + H2O = (6S)-5,6,7,8-tetrahydrofolate + L-serine [RHEA:15481]
Member: methylenetetrahydrofolate reductase (NADH) (EC 1.5.1.54); methylenetetrahydrofolate reductase [NAD(P)H] (EC 1.5.1.20). Genes: B0681_00960 (A0A1T0CXE6)
  (6S)-5-methyl-5,6,7,8-tetrahydrofolate + NAD(+) = (6R)-5,10-methylene-5,6,7,8-tetrahydrofolate + NADH + H(+) [RHEA:19821]
Member: methenyltetrahydrofolate cyclohydrolase (EC 3.5.4.9); methylenetetrahydrofolate dehydrogenase (NADP(+)) (EC 1.5.1.5). Genes: folD (B0681_02085, A0A1T0CWG1)
  (6R)-5,10-methenyltetrahydrofolate + H2O = (6R)-10-formyltetrahydrofolate + H(+) [RHEA:23700]
  (6R)-5,10-methylene-5,6,7,8-tetrahydrofolate + NADP(+) = (6R)-5,10-methenyltetrahydrofolate + NADPH [RHEA:22812]
